Penicillin and cephalosporin biosynthesis - Nocardioides seonyuensis
KEGG pathway nsn00311
Organism: Nocardioides seonyuensis (Prokaryotes > Bacteria > Actinomycetota > Nocardioides)
Genes are placed on KEGG's reference pathway by orthology. The organism may not use every step.
Only part of this genome's gene assignments is listed here.
Class: Metabolism > Biosynthesis of other secondary metabolites

## Reactions
* Cephalosporin C => (7R)-7-(5-Carboxy-5-oxopentanoyl)aminocephalosporinate. Cephalosporin C + H2O + Oxygen <=> (7R)-7-(5-Carboxy-5-oxopentanoyl)aminocephalosporinate + Ammonia + Hydrogen peroxide (R07400, EC 1.4.3.3). Catalysed by D-amino-acid oxidase: EXE58_14290.
* Penicillin => 6-Aminopenicillanate. Penicillin + H2O <=> Carboxylate + 6-Aminopenicillanate (R02170, EC 3.5.1.11). Catalysed by penicillin G amidase: EXE58_11445.
